Organism: Zobellia amurskyensis. Proteins placed by automatic annotation (unreviewed entries).

Sub-pathway: L-cysteine from L-serine
Step 2 of 2: cysteine synthase (EC 2.5.1.47). Genes: cysM (D9O36_13255, A0A7X3D2T8)
  O-acetyl-L-serine + hydrogen sulfide = L-cysteine + acetate [RHEA:14829]

Pathway: L-cysteine biosynthesis (amino-acid biosynthesis) in Zobellia amurskyensis.
